Oxidative phosphorylation - Actinomyces oris
KEGG pathway aos00190
Organism: Actinomyces oris (Prokaryotes > Bacteria > Actinomycetota > Actinomyces)
Derived from the reference map by orthology, which does not show that the pathway is active here.
Class: Metabolism > Energy metabolism

## Reactions
Succinate + Quinone => Fumarate + Hydroquinone. Quinone + Succinate <=> Hydroquinone + Fumarate (R02164, EC 1.3.5.1). Catalysed by succinate dehydrogenase flavoprotein subunit: sdhA (AXE84_07215), sdhA (AXE84_01890); succinate dehydrogenase iron-sulfur subunit: AXE84_07210, AXE84_01885; succinate dehydrogenase cytochrome b subunit: AXE84_07220, AXE84_01895.
Ubiquinone + NADH + H+ => Ubiquinol + NAD+. Ubiquinone + NADH + H+ + 4 H+ <=> Ubiquinol + NAD+ + 4 H+ (R11945, EC 7.1.1.2). Catalysed by NADH-quinone oxidoreductase subunit A: AXE84_07415; NADH-quinone oxidoreductase subunit B: AXE84_07420; NADH-quinone oxidoreductase subunit C: AXE84_07425; NADH-quinone oxidoreductase subunit D: AXE84_07430; NADH-quinone oxidoreductase subunit E: AXE84_07435; NADH-quinone oxidoreductase subunit F: AXE84_07440; NADH-quinone oxidoreductase subunit G: AXE84_07445; NADH-quinone oxidoreductase subunit H: AXE84_07450; NADH-quinone oxidoreductase subunit I: AXE84_07455; NADH-quinone oxidoreductase subunit J: AXE84_07460; NADH-quinone oxidoreductase subunit K: AXE84_07465; NADH-quinone oxidoreductase subunit L: AXE84_07470; NADH-quinone oxidoreductase subunit M: AXE84_07475; NADH-quinone oxidoreductase subunit N: AXE84_07480.

## Other genes on the map
AXE84_00355: NADH dehydrogenase [K03885; EC 1.6.5.9]
AXE84_00105: cytochrome BD ubiquinol oxidase subunit I [K00425; EC 7.1.1.7]
AXE84_00110: cytochrome C oxidase assembly protein [K00426; EC 7.1.1.7]
AXE84_01460: ATP synthase subunit alpha [K02111; EC 7.1.2.2, 7.2.2.1]
AXE84_01450: ATP synthase subunit beta [K02112; EC 7.1.2.2, 7.2.2.1]
AXE84_01455: F0F1 ATP synthase subunit gamma [K02115]
AXE84_01465: ATP synthase F0F1 subunit delta [K02113]
AXE84_01445: ATP synthase subunit epsilon [K02114]
AXE84_01480: F0F1 ATP synthase subunit A [K02108]
AXE84_01470: ATP synthase F0F1 subunit B [K02109]
AXE84_01475: ATP synthase subunit C [K02110]
AXE84_02795: inorganic pyrophosphatase [K01507; EC 3.6.1.1]
AXE84_06715: 2-phospho-L-lactate guanylyltransferase [K00937; EC 2.7.4.1]
AXE84_08670: polyphosphate kinase 2 [K22468; EC 2.7.4.34]

## Compounds on the reference map, across all species
H2O; ATP; NAD+; NADH; Oxygen; ADP; Orthophosphate; Diphosphate; Succinate; H+; Fumarate; Triphosphate

## Modules complete in this genome
NADH:quinone oxidoreductase, prokaryotes (M00144)
F-type ATPase, prokaryotes and chloroplasts (M00157)
